Organism: Homo sapiens

Components:
TOM1L1 (TOM1-like protein 1, UniProt O75674)
PLAC9 (Placenta-specific protein 9, UniProt Q5JTB6)
TOM1L2 (TOM1-like protein 2, UniProt Q6ZVM7)
ZNF114 (Zinc finger protein 114, UniProt Q8NC26)
TOLLIP (Toll-interacting protein, UniProt Q9H0E2)
CUEDC1 (CUE domain-containing protein 1, UniProt Q9NWM3)

hu.MAP: huMAP3_09658.1
Evidence: machine learning method evidence used in automatic assertion (ECO:0008004)

Complex: Predicted complex CUEDC1-PLAC9-TOLLIP-TOM1L1 and others
Complex Portal accession: CPX-16659